S-adenosyl-L-methionine biosynthesis in Aspergillus parasiticus

Class: Amino-acid biosynthesis. Proteins placed by automatic annotation (unreviewed entries).

Sub-pathway: S-adenosyl-L-methionine from L-methionine
Step 1 of 1: methionine adenosyltransferase (EC 2.5.1.6). Genes: BDV34DRAFT_214570 (A0A5N6DEV9), BDV34DRAFT_186887 (A0A5N6DZ56)
  L-methionine + ATP + H2O = S-adenosyl-L-methionine + phosphate + diphosphate [RHEA:21080]

Not placed at a step:
Other members. Genes: BDV34DRAFT_189874 (A0A5N6DUZ7)
